L-histidine biosynthesis in Botrytis galanthina

Class: Amino-acid biosynthesis. Proteins placed by automatic annotation (unreviewed entries).

Sub-pathway: L-histidine from 5-phospho-alpha-D-ribose 1-diphosphate
Step 1 of 9: ATP phosphoribosyltransferase (EC 2.4.2.17). Genes: BGAL_0115g00270 (A0A4S8R582)
  1-(5-phospho-beta-D-ribosyl)-ATP + diphosphate = 5-phospho-alpha-D-ribose 1-diphosphate + ATP [RHEA:18473]
Step 3 of 9: phosphoribosyl-AMP cyclohydrolase (EC 3.5.4.19); phosphoribosyl-ATP diphosphatase (EC 3.6.1.31); histidinol dehydrogenase (EC 1.1.1.23). Genes: BGAL_0023g00160 (A0A4S8R944)
  1-(5-phospho-beta-D-ribosyl)-5'-AMP + H2O = 1-(5-phospho-beta-D-ribosyl)-5-[(5-phospho-beta-D-ribosylamino)methylideneamino]imidazole-4-carboxamide [RHEA:20049]
  1-(5-phospho-beta-D-ribosyl)-ATP + H2O = 1-(5-phospho-beta-D-ribosyl)-5'-AMP + diphosphate + H(+) [RHEA:22828]
  L-histidinol + 2 NAD(+) + H2O = L-histidine + 2 NADH + 3 H(+) [RHEA:20641]
Step 4 of 9: 1-(5-phosphoribosyl)-5-[(5-phosphoribosylamino)methylideneamino]imidazole-4-carboxamide isomerase (EC 5.3.1.16). Genes: BGAL_0054g00380 (A0A4V4HVH9)
  1-(5-phospho-beta-D-ribosyl)-5-[(5-phospho-beta-D-ribosylamino)methylideneamino]imidazole-4-carboxamide = 5-[(5-phospho-1-deoxy-D-ribulos-1-ylimino)methylamino]-1-(5-phospho-beta-D-ribosyl)imidazole-4-carboxamide [RHEA:15469]
Step 5 of 9: imidazole glycerol-phosphate synthase (EC 4.3.2.10); glutaminase (EC 3.5.1.2). Genes: BGAL_0150g00160 (A0A4S8R1N2)
  5-[(5-phospho-1-deoxy-D-ribulos-1-ylimino)methylamino]-1-(5-phospho-beta-D-ribosyl)imidazole-4-carboxamide + L-glutamine = D-erythro-1-(imidazol-4-yl)glycerol 3-phosphate + 5-amino-1-(5-phospho-beta-D-ribosyl)imidazole-4-carboxamide + L-glutamate + H(+) [RHEA:24793]
  L-glutamine + H2O = L-glutamate + NH4(+) [RHEA:15889]
Step 6 of 9: imidazoleglycerol-phosphate dehydratase (EC 4.2.1.19). Genes: BGAL_0083g00230 (A0A4S8RD05)
  D-erythro-1-(imidazol-4-yl)glycerol 3-phosphate = 3-(imidazol-4-yl)-2-oxopropyl phosphate + H2O [RHEA:11040]
Step 8 of 9: histidinol-phosphatase (EC 3.1.3.15). Genes: BGAL_0136g00130 (A0A4S8RBL0)
  L-histidinol phosphate + H2O = L-histidinol + phosphate [RHEA:14465]
